Gut microbiome atlas model msp_0807: Amino sugar and nucleotide sugar metabolism
Organism: unclassified Clostridiales 4 (metagenomic species pangenome msp_0807)
10 reactions.
The model file names no subsystems; reactions are grouped by the subsystem or pathway that their identifiers have in BiGG, VMH, KEGG or MetaCyc, so a group may be only a fragment of its pathway.

- H2O + Chitobiose -> 2 N-Acetyl-D-glucosamine in the cytosol. Hexosaminidase (EC 3.2.1.52), no gene assigned.
- H2O + N-Acetyl-D-glucosamine 6-phosphate -> Acetate + D-Glucosamine phosphate in the cytosol. N-Acetyl-D-glucosamine-6-phosphate amidohydrolase (EC 3.5.1.25), no gene assigned.
- D-Glucosamine1-phosphate <-> D-Glucosamine phosphate in the cytosol. D-Glucosamine 1-phosphate 1,6-phosphomutase (EC 5.4.2.10, 5.4.2.2), no gene assigned.
- Acetyl-CoA + D-Glucosamine1-phosphate -> CoA + H+ + N-Acetyl-D-glucosamine1-phosphate in the cytosol. Acetyl-CoA:D-glucosamine-1-phosphate N-acetyltransferase (EC 2.3.1.157, 2.3.1.4), no gene assigned.
- UTP + N-Acetyl-D-glucosamine1-phosphate <-> PPi + UDP-N-acetylglucosamine in the cytosol. UTP:N-acetyl-alpha-D-glucosamine-1-phosphate uridylyltransferase (EC 2.7.7.23), no gene assigned.
- UDP-N-acetylglucosamine <-> UDP-N-acetyl-D-mannosamine in the cytosol. UDP-N-acetyl-D-glucosamine 2-epimerase (EC 5.1.3.14), no gene assigned.
- H2O + UDP-N-acetyl-D-mannosamine -> UDP + N-Acetyl-D-mannosamine in the cytosol. rxn01953 (EC 3.1.4.-, 5.1.3.14), no gene assigned.
- UDP-N-acetylglucosamine + Phosphoenolpyruvate <-> Phosphate + H+ + UDP-N-acetylglucosamine enolpyruvate in the cytosol. Phosphoenolpyruvate:UDP-N-acetyl-D-glucosamine (EC 2.5.1.7), no gene assigned.
- NADH + H+ + UDP-N-acetylglucosamine enolpyruvate -> NAD + UDP-MurNAc in the cytosol. UDP-N-acetylmuramate:NADP+ oxidoreductase (EC 1.1.1.158), no gene assigned.
- NADPH + H+ + UDP-N-acetylglucosamine enolpyruvate -> NADP + UDP-MurNAc in the cytosol. UDP-N-acetylmuramate:NADP+ oxidoreductase (EC 1.1.1.158), no gene assigned.